Coenzyme F420 biosynthesis in Novosphingobium sediminicola

Class: Cofactor biosynthesis. Proteins placed by automatic annotation (unreviewed entries).

Member: 3-phospho-D-glycerate guanylyltransferase (EC 2.7.7.106). Genes: fbiD (GGR38_003052, A0A7W6G7E9)
  (2R)-3-phosphoglycerate + GTP + H(+) = 3-[(R)-glyceryl]-diphospho-5'-guanosine + diphosphate [RHEA:63440]
